Pathway: Alanine, aspartate and glutamate metabolism - Sphingomonas melonis
KEGG pathway smy00250
Organism: Sphingomonas melonis (Prokaryotes > Bacteria > Alphaproteobacteria > Sphingomonas)
Derived from the reference map by orthology, which does not show that the pathway is active here.
Class: Metabolism > Amino acid metabolism

Reactions
  Succinate semialdehyde => Succinate. Succinate semialdehyde + NAD+ + H2O <=> Succinate + NADH + H+ (R00713, EC 1.2.1.16). Catalysed by succinate-semialdehyde dehydrogenase / glutarate-semialdehyde dehydrogenase: BJP26_04895.
  Succinate semialdehyde => Succinate. Succinate semialdehyde + NADP+ + H2O <=> Succinate + NADPH + H+ (R00714, EC 1.2.1.16, 1.2.1.79). Catalysed by succinate-semialdehyde dehydrogenase / glutarate-semialdehyde dehydrogenase: BJP26_04895.
  L-Glutamate <=> Ammonia + 2-Oxoglutarate. L-Glutamate + NAD+ + H2O <=> 2-Oxoglutarate + Ammonia + NADH + H+ (R00243, EC 1.4.1.2). Catalysed by glutamate dehydrogenase: BJP26_06840.
  L-Glutamate <=> Ammonia + 2-Oxoglutarate. L-Glutamate + NADP+ + H2O <=> 2-Oxoglutarate + Ammonia + NADPH + H+ (R00248, EC 1.4.1.13). Catalysed by glutamate synthase (NADPH) large chain: BJP26_04085; glutamate synthase (NADPH) small chain: BJP26_04075.
  L-Glutamine + 2-Oxoglutarate => L-Glutamate. 2 L-Glutamate + NADP+ <=> L-Glutamine + 2-Oxoglutarate + NADPH + H+ (R00114, EC 1.4.1.13). Catalysed by glutamate synthase (NADPH) large chain: BJP26_04085; glutamate synthase (NADPH) small chain: BJP26_04075.
  L-Glutamate => L-Glutamine. ATP + L-Glutamate + Ammonia <=> ADP + Orthophosphate + L-Glutamine (R00253, EC 6.3.1.2). Catalysed by glutamine synthetase: BJP26_05990.
  L-Glutamine => Ammonia + L-Glutamate. L-Glutamine + H2O <=> L-Glutamate + Ammonia (R00256, EC 3.5.1.2, 6.3.5.5). Catalysed by carbamoyl-phosphate synthase large subunit: BJP26_16740; carbamoyl-phosphate synthase small subunit: BJP26_16730; phosphoribosylformylglycinamidine synthase subunit PurQ / glutaminase: BJP26_11420.
  L-Glutamine => Carbamoyl phosphate. 2 ATP + L-Glutamine + HCO3- + H2O <=> 2 ADP + Orthophosphate + L-Glutamate + Carbamoyl phosphate (R00575, EC 6.3.5.5). Catalysed by carbamoyl-phosphate synthase large subunit: BJP26_16740; carbamoyl-phosphate synthase small subunit: BJP26_16730.
  L-Glutamine => D-Glucosamine 6-phosphate. L-Glutamine + D-Fructose 6-phosphate <=> L-Glutamate + D-Glucosamine 6-phosphate (R00768, EC 2.6.1.16). Catalysed by glutamine---fructose-6-phosphate transaminase (isomerizing): BJP26_11880, BJP26_16855.
  L-Glutamine => 5-Phosphoribosylamine. 5-Phosphoribosylamine + Diphosphate + L-Glutamate <=> L-Glutamine + 5-Phospho-alpha-D-ribose 1-diphosphate + H2O (R01072, EC 2.4.2.14). Catalysed by amidophosphoribosyltransferase: BJP26_08830.
  (S)-1-Pyrroline-5-carboxylate <=> L-Glutamate. (S)-1-Pyrroline-5-carboxylate + NAD+ + 2 H2O <=> L-Glutamate + NADH + H+ (R00707, EC 1.2.1.88). Catalysed by RHH-type transcriptional regulator, proline utilization regulon repressor / proline dehydrogenase / delta 1-pyrroline-5-carboxylate dehydrogenase: putA (BJP26_18990).
  (S)-1-Pyrroline-5-carboxylate <=> L-Glutamate. (S)-1-Pyrroline-5-carboxylate + NADP+ + 2 H2O <=> L-Glutamate + NADPH + H+ (R00708, EC 1.2.1.88). Catalysed by RHH-type transcriptional regulator, proline utilization regulon repressor / proline dehydrogenase / delta 1-pyrroline-5-carboxylate dehydrogenase: putA.
  Pyruvate => L-Alanine. L-Alanine + NAD+ + H2O <=> Pyruvate + Ammonia + NADH + H+ (R00396, EC 1.4.1.1). Catalysed by alanine dehydrogenase: BJP26_17160.
  L-Aspartate <=> Oxaloacetate. L-Aspartate + 2-Oxoglutarate <=> Oxaloacetate + L-Glutamate (R00355, EC 2.6.1.1). Catalysed by aspartate aminotransferase: BJP26_04195.
  L-Aspartate => Oxaloacetate. L-Aspartate + H2O + Oxygen <=> Oxaloacetate + Ammonia + Hydrogen peroxide (R00357, EC 1.4.3.16). Catalysed by L-aspartate oxidase: BJP26_02020.
  L-Asparagine => L-Aspartate. L-Asparagine + H2O <=> L-Aspartate + Ammonia (R00485, EC 3.5.1.1). Catalysed by L-asparaginase / beta-aspartyl-peptidase: BJP26_03875.
  L-Aspartate <=> L-Asparagine. ATP + L-Aspartate + L-Glutamine + H2O <=> AMP + Diphosphate + L-Asparagine + L-Glutamate (R00578, EC 6.3.5.4). Catalysed by asparagine synthase (glutamine-hydrolysing): BJP26_17290, BJP26_13610.
  L-Aspartate => N6-(1,2-Dicarboxyethyl)-AMP. GTP + IMP + L-Aspartate <=> GDP + Orthophosphate + N6-(1,2-Dicarboxyethyl)-AMP (R01135, EC 6.3.4.4). Catalysed by adenylosuccinate synthase: BJP26_00095.
  N6-(1,2-Dicarboxyethyl)-AMP => Fumarate. N6-(1,2-Dicarboxyethyl)-AMP <=> Fumarate + AMP (R01083, EC 4.3.2.2). Catalysed by adenylosuccinate lyase: BJP26_00875.
  L-Aspartate => N-Carbamoyl-L-aspartate. Carbamoyl phosphate + L-Aspartate <=> Orthophosphate + N-Carbamoyl-L-aspartate (R01397, EC 2.1.3.2). Catalysed by aspartate carbamoyltransferase catalytic subunit: BJP26_18170.
  L-Aspartate => N-(L-Arginino)succinate. ATP + L-Citrulline + L-Aspartate <=> AMP + Diphosphate + N-(L-Arginino)succinate (R01954, EC 6.3.4.5). Catalysed by argininosuccinate synthase: BJP26_00375.
  N-(L-Arginino)succinate => Fumarate. N-(L-Arginino)succinate <=> Fumarate + L-Arginine (R01086, EC 4.3.2.1). Catalysed by argininosuccinate lyase: BJP26_01505.
